Organism: Mus musculus
Source: Rat Genome Database disease ontology annotations
Evidence codes: ISO sequence orthology

Genes annotated directly (1):
- Nrl (neural retina leucine zipper gene): ISO from CTD; ISO from OMIM; ISO from ClinVar PMID:11385710

Disease: retinitis pigmentosa 27
A retinitis pigmentosa that has material basis in mutation in the NRL gene on chromosome 14q11.
Identifier: DOID:0110397
Synonyms: RP27
Parent terms: is a autosomal dominant disease; is a retinitis pigmentosa
